iron reduction and absorption

Organism: Cucumis melo
Source: MuskmelonCyc enzyme list, placed on PMN pathways by enzyme name (computationally predicted pathway/genome database)

Reactions in order:
1. 2 siderophore-bound Fe(III) + NADH => 2 siderophore-bound Fe(II) + NAD+ + H+ (EC 1.16.1.7; FERRIC-CHELATE-REDUCTASE-RXN)
   enzyme: ferric-chelate reductase (NADH), encoded by MELO3C016426.2, MELO3C000089.2, MELO3C000393.2, MELO3C020385.2, MELO3C011744.2, MELO3C029466.2, MELO3C022332.2, MELO3C031145.2, MELO3C006944.2, MELO3C019493.2
2. a siderophore-bound Fe(II) + H+ => a siderophore + Fe2+ (RXN-14960; spontaneous)
3. 2 Fe2+ [out] => 2 Fe2+ [in] (TRANS-RXN-171; location: extracellular space to cytosol)
   no enzyme is linked to this step in the database

Genes (10): MELO3C016426.2, MELO3C000089.2, MELO3C000393.2, MELO3C020385.2, MELO3C011744.2, MELO3C029466.2, MELO3C022332.2, MELO3C031145.2, MELO3C006944.2, MELO3C019493.2

Identifier: PWY-5934
Synonyms: Fe(III)-reduction; Fe(II) transport; Fe(III)-chelation and Fe(II) transport; strategy I iron uptake
Pathway class: Iron Metabolism
Evidence in the reference record: experimental
References: PMID 10067892, 11389759, 12084823

Summary (from the reference record of this pathway):
Iron deficiency effects all aspects of plant development especially photosynthesis, respiration, and growth processes. Though abundant in soil iron is frequently in an insoluble form and consequently plants have evolved several tightly regulated strategies to absorb this vital micronutrient. Chelation of Fe3+ by secreted molecules from the plant roots is one such strategy [PMID 17449639]. Under low Fe conditions an iron chelate reductase is induced wich reduce the Fe3+ to Fe2+. This is then taken into the plant by Fe-regulated transporters in the roots, this mechanism is wide spread in non graminaceous plants.
